Propanoate degradation in Dechloromonas denitrificans

Class: Organic acid metabolism. Proteins placed by automatic annotation (unreviewed entries).

Member: aconitate hydratase (EC 4.2.1.3); 2-methylisocitrate dehydratase (EC 4.2.1.99). Genes: AT959_02335 (A0A133XNU8)
  citrate = D-threo-isocitrate [RHEA:10336]
  (2S,3R)-3-hydroxybutane-1,2,3-tricarboxylate = 2-methyl-cis-aconitate + H2O [RHEA:17941]
